# DNA replication - Corynebacterium confusum
KEGG pathway ccou03030
Organism: Corynebacterium confusum (Prokaryotes > Bacteria > Actinomycetota > Corynebacterium)
Projected from a reference pathway through KEGG orthologs, so not all of it need apply to this organism.
Class: Genetic Information Processing > Replication and repair

[Genes]
polC2 (CCONF_05325): DNA polymerase III PolC-type [K02342; EC 2.7.7.7]
dnaQ1 (CCONF_07670): DNA polymerase III subunit epsilon [K02342; EC 2.7.7.7]
CCONF_00945: DNA polymerase III subunit epsilon [K02342; EC 2.7.7.7]
polC1 (CCONF_05150): DNA polymerase III PolC-type [K02342; EC 2.7.7.7]
dnaE2 (CCONF_07735): DNA polymerase III subunit alpha [K02337; EC 2.7.7.7]
dnaX1 (CCONF_00920): DNA polymerase III subunit tau [K02343; EC 2.7.7.7]
dnaX2 (CCONF_01160): DNA polymerase III subunit tau [K02341; EC 2.7.7.7]
CCONF_08875: hypothetical protein [K02340; EC 2.7.7.7]
dnaN (CCONF_00010): DNA polymerase III subunit beta [K02338; EC 2.7.7.7]
dnaB (CCONF_11075): Replicative DNA helicase [K02314; EC 5.6.2.3]
dnaG (CCONF_08555): DNA primase [K02316; EC 2.7.7.101]
ssb1 (CCONF_09190): Single-stranded DNA-binding protein [K03111]
ssb2 (CCONF_11125): Single-stranded DNA-binding protein [K03111]
ssbB (CCONF_02215): Single-stranded DNA-binding protein SsbB [K03111]
pspA2 (CCONF_08195): Phosphoserine phosphatase 1 [K22316; EC 3.1.26.4, 3.1.3.73]
rnhB (CCONF_07390): Ribonuclease HII [K03470; EC 3.1.26.4]
polA2 (CCONF_05515): DNA polymerase I [K02335; EC 2.7.7.7]
ligA (CCONF_05155): DNA ligase [K01972; EC 6.5.1.2]
